Cellular responses to stimuli

Organism: Drosophila melanogaster
Source: Reactome R-DME-8953897; GO: cellular response to stimulus (GO:0051716)

Inferred computationally, by protein orthology, from the curated human pathway; names of forms and residue numbers follow that pathway's proteins.

Evidence (PubMed): 15709958

Sub-pathways:
- Cellular responses to stress
- Cellular responses to mechanical stimuli

Members (sub-pathways included) (353): 14-3-3epsilon, AMPKalpha, APC10, APC4, APC7, Abl, Akt, Aladin, AnxB10, Arp1, Arp10, Art4, Ask1, Atf3, Atf6, BHD, Bap60, CG10565, CG11825, CG12069, CG13133, CG13926, CG14207, CG15553, CG15725, CG15890, CG17734, CG18787, CG30344, CG30345, CG31321, CG31960, CG3764, CG42514, CG4461, CG5446, CG6701, CG7182, CG7409, CG7945, CG8008, CG8046, CG8188, CG8892, CG8993, CG9471, COX1, COX2, COX3, COX4, COX4L, COX5A, COX5B, COX6AL, COX6AL2, COX6B, COX7A, COX7AL, COX7AL2, COX7C, COX8, CaMKII, Caf1-55, Cat, Ccs, Cdc16, Cdc23, Cdc27, Cdk2, Cul1, Cul2, Cul3, CycA, CycE, Cyt-c-d, Cyt-c-p, DCTN2-p50, DCTN3-p24, DCTN4-p62, DCTN5-p25, DCTN6-p27, Datp, Dhc64C, Dif, Dlic, DnaJ-H, Dred, Droj2, E(z), ERR, Eip75B, EloB, EloC, Ets21C, Ets65A, Fkbp59, G9a, Galphaq, Gp210, HDAC3, HDAC6, HIP, HIP-R, His2Av, His2B, His3, His3.3A, His3.3B, His4, Hph, Hsc70-1, Hsc70-3, Hsc70-4, Hsc70-5, Hsf, Hsp110, Hsp22, Hsp23, Hsp26, Hsp27, Hsp67Ba, Hsp67Bc, Hsp83, IKKbeta, IKKepsilon, Ire1, Keap1, Lamtor1, Lamtor2, Lamtor3, Lamtor4, Lamtor5, Lst8, MAPk-Ak2, MED1, MSBP, Mabi, Mgtor, Mkk4, Mov10, Mul1, ND-MLRQ, Ndc1, Nos, Nox, Npl4, Nup107, Nup133, Nup153, Nup154, Nup160, Nup188, Nup205, Nup214, Nup35, Nup358, Nup37, Nup43, Nup44A, Nup50, Nup54, Nup58, Nup62, Nup75, Nup93-2, Nup98-96, PEK, PRAS40, Pc, Pdk1, Pka-C1, Pka-C2, Pka-R1, Pka-R2, Pkn, Pp2A-29B, Prosalpha1, Prosalpha2, Prosalpha3, Prosalpha4, Prosalpha4T1, Prosalpha4T2, Prosalpha5, Prosalpha6, Prosalpha7, Prosbeta1, Prosbeta2, Prosbeta3, Prosbeta4, Prosbeta5, Prosbeta7, Prx1, Prx2, Prx3, Prx5, Ptp61F, Rae1, RagA-B, RagC-D, Rel, Rheb, Roc1a, RpL40, RpS27A, Rpn1, Rpn11, Rpn12, Rpn13, Rpn2, Rpn3, Rpn5, Rpn6, Rpn7, Rpn8, Rpn9, Rpt1, Rpt2, Rpt3, Rpt4, Rpt5, Rpt6, S1P, S2P, S6kII, Samuel, Sce, Scm, Sdic1, Sdic2, Sdic3, Sdic4, SdicC, Sec13, Sesn, Sin1, Sin3A, SkpA, Smr, Sod2, Sod3, Srx, Stat92E, Stip1, Su(z)12, TER94, Tgs1, Tip60, TpnC25D, TpnC4, TpnC41C, TpnC47D, TpnC73F, Trx2, Trxr1, Trxr2, Ubc2, Ubi-p5E, Ubi-p63E, Ufd1, Utx, Vha100-1, Vha100-2, Vha100-3, Vha100-4, Vha100-5, Vha13, Vha14-1, Vha16-1, Vha26, Vha36-1, Vha44, Vha55, Vha68-2, VhaAC39-1, VhaAC39-2, VhaM9.7-a, VhaM9.7-b, VhaM9.7-c, VhaM9.7-d, VhaPPA1-1, VhaSFD, Vhl, aPKC, armi, azot, bsk, cact, cnc, ctp, cype, dap, dl, dnc, eEF1alpha2, eIF2alpha, eIF2beta, eIF2gamma, ebi, eff, eg, emb, emc, escl, fabp, foxo, fzr, gskt, ida, if, jub, kay, key, kni, knrl, l(2)efl, levy, lic, lmgA, mTor, maf-S, mbo, mr, mre11, mrj, msn, mts, mys, nan, nbs, nej, p23, p38a, p38b, p38c, p53, pnt, rad50, raptor, ref(2)P, rictor, rl, sgg, shtd, sima, stv, sw, tai, tefu, tgo, tws, usp, vih, yki